GMP biosynthesis in Trypanosoma cruzi marinkellei

Class: Purine metabolism. Proteins placed by automatic annotation (unreviewed entries).

Other members. Genes: MOQ_010324 (K2MFW3)
